# Integrated stress response (ISR) signaling pathway - Thalassovita gelatinovora
KEGG pathway tgl04156
Organism: Thalassovita gelatinovora (Prokaryotes > Bacteria > Alphaproteobacteria > Thalassovita)
Derived from the reference map by orthology, which does not show that the pathway is active here.
Class: Cellular Processes > Cell growth and death

Genes:
- HFZ77_00435: tRNA-Ile [K14230]
- HFZ77_06395: tRNA-Met [K14230]
- HFZ77_09270: tRNA-Met [K14230]
- dnaK (HFZ77_11795): molecular chaperone DnaK [K04043]
- groL (HFZ77_05945): chaperonin GroEL [K04077; EC 5.6.1.7]
- groL (HFZ77_13265): chaperonin GroEL [K04077; EC 5.6.1.7]
- HFZ77_13135: gamma-glutamylcyclotransferase [K07232; EC 4.3.2.7]
